L-histidine biosynthesis in Sanguibacter antarcticus

Class: Amino-acid biosynthesis. Proteins placed by automatic annotation (unreviewed entries).

Sub-pathway: L-histidine from 5-phospho-alpha-D-ribose 1-diphosphate
Step 1 of 9: ATP phosphoribosyltransferase (EC 2.4.2.17). Genes: hisG (ATL42_0990, A0A2A9E4L2)
  1-(5-phospho-beta-D-ribosyl)-ATP + diphosphate = 5-phospho-alpha-D-ribose 1-diphosphate + ATP [RHEA:18473]
Step 2 of 9: phosphoribosyl-ATP diphosphatase (EC 3.6.1.31). Genes: hisE (ATL42_0989, A0A2A9E4L8)
  1-(5-phospho-beta-D-ribosyl)-ATP + H2O = 1-(5-phospho-beta-D-ribosyl)-5'-AMP + diphosphate + H(+) [RHEA:22828]
Step 3 of 9: phosphoribosyl-AMP cyclohydrolase (EC 3.5.4.19); phosphoribosyl-ATP diphosphatase (EC 3.6.1.31). Genes: hisI (ATL42_1173, A0A2A9E387)
  1-(5-phospho-beta-D-ribosyl)-5'-AMP + H2O = 1-(5-phospho-beta-D-ribosyl)-5-[(5-phospho-beta-D-ribosylamino)methylideneamino]imidazole-4-carboxamide [RHEA:20049]
  1-(5-phospho-beta-D-ribosyl)-ATP + H2O = 1-(5-phospho-beta-D-ribosyl)-5'-AMP + diphosphate + H(+) [RHEA:22828]
Step 4 of 9: 1-(5-phosphoribosyl)-5-[(5-phosphoribosylamino)methylideneamino]imidazole-4-carboxamide isomerase (EC 5.3.1.16). Genes: hisA (ATL42_1315, A0A2A9E5J5)
  1-(5-phospho-beta-D-ribosyl)-5-[(5-phospho-beta-D-ribosylamino)methylideneamino]imidazole-4-carboxamide = 5-[(5-phospho-1-deoxy-D-ribulos-1-ylimino)methylamino]-1-(5-phospho-beta-D-ribosyl)imidazole-4-carboxamide [RHEA:15469]
Step 5 of 9: imidazole glycerol-phosphate synthase (EC 4.3.2.10). Genes: hisF (ATL42_1177, A0A2A9E2Y2)
  5-[(5-phospho-1-deoxy-D-ribulos-1-ylimino)methylamino]-1-(5-phospho-beta-D-ribosyl)imidazole-4-carboxamide + L-glutamine = D-erythro-1-(imidazol-4-yl)glycerol 3-phosphate + 5-amino-1-(5-phospho-beta-D-ribosyl)imidazole-4-carboxamide + L-glutamate + H(+) [RHEA:24793]
Step 5 of 9: imidazole glycerol-phosphate synthase (EC 4.3.2.10); glutaminase (EC 3.5.1.2). Genes: hisH (ATL42_1316, A0A2A9E5J3)
  5-[(5-phospho-1-deoxy-D-ribulos-1-ylimino)methylamino]-1-(5-phospho-beta-D-ribosyl)imidazole-4-carboxamide + L-glutamine = D-erythro-1-(imidazol-4-yl)glycerol 3-phosphate + 5-amino-1-(5-phospho-beta-D-ribosyl)imidazole-4-carboxamide + L-glutamate + H(+) [RHEA:24793]
  L-glutamine + H2O = L-glutamate + NH4(+) [RHEA:15889]
Step 6 of 9: imidazoleglycerol-phosphate dehydratase (EC 4.2.1.19). Genes: hisB (ATL42_1318, A0A2A9E4G5)
  D-erythro-1-(imidazol-4-yl)glycerol 3-phosphate = 3-(imidazol-4-yl)-2-oxopropyl phosphate + H2O [RHEA:11040]
Step 7 of 9: histidinol-phosphate transaminase (EC 2.6.1.9). Genes: hisC (ATL42_1319, A0A2A9E5D5)
  L-histidinol phosphate + 2-oxoglutarate = 3-(imidazol-4-yl)-2-oxopropyl phosphate + L-glutamate [RHEA:23744]
Step 8 of 9: histidinol-phosphatase (EC 3.1.3.15). Genes: ATL42_0421 (A0A2A9E1Y1)
  L-histidinol phosphate + H2O = L-histidinol + phosphate [RHEA:14465]
Step 9 of 9: histidinol dehydrogenase (EC 1.1.1.23). Genes: hisD (ATL42_1323, A0A2A9E481)
  L-histidinol + 2 NAD(+) + H2O = L-histidine + 2 NADH + 3 H(+) [RHEA:20641]
